131111.13 (emmamglass/Bacterial_Pathogens_GENRE_Database): Peptidoglycan biosynthesis
Organism: Schaalia turicensis
8 reactions and 15 genes.
The model file names no subsystems; reactions are grouped by the subsystem or pathway that their identifiers have in BiGG, VMH, KEGG or MetaCyc, so a group may be only a fragment of its pathway.
The model names genes by KEGG entries, such as ddl:Desdi_3466. These are probably homologs, not this organism's own genes.

1. glycyl-tRNA:undecaprenyl-diphospho-N-acetylmuramoyl-(N-acetylglucosamine)-L-alanyl-D-isoglutaminyl-L-lysyl-D-alanyl-D-alanine N6-glycyltransferase, EC 2.3.2.16
   Undecaprenyl-diphospho-N-acetylmuramoyl-(N-acetylglucosamine)-L-alanyl-D-isoglutaminyl-L-lysyl-D-alanyl-D-alanine + Glycyl-tRNA(Gly) <-> tRNA(Gly) + Und-PP-MurNAc-(GlcNAc)-L-Ala-D-isoglutaminyl-L-Lys-(Gly)-D-Ala-D-Ala + H+  (cytosol)
   Genes: ddl:Desdi_3466

2. Undecaprenyl-diphosphate phosphohydrolase, EC 3.6.1.27
   Bactoprenyl diphosphate + H2O -> Undecaprenylphosphate + Phosphate + 2 H+  (cytosol)
   Genes: cmv:CMUST_14245 or avu:BK816_03940 or avc:NCTC10951_01946

3. Udpmurac(Oyl-L-Ala-D-Gamma-Glu-L-Lys-D-Ala-D-Ala):Undecaprenyl-Phosphate Phospho-N-Acetylmuramoyl-Pentapeptide-Transferase, EC 2.7.8.13
   UDPMurAc(oyl-L-Ala-D-gamma-Glu-L-Lys-D-Ala-D-Ala) + Undecaprenylphosphate <-> MurAc(oyl-L-Ala-D-gamma-Glu-L-Lys-D-Ala-D-Ala)-diphospho- undecaprenol + UMP  (cytosol)
   Genes: soo:FBF35_06555

4. Udp-N-Acetylmuramoyl-L-Alanyl-Gamma-D-Glutamyl-Meso-2,6-Diaminopimeloyl-D-Alanyl-D-Alanine:Undecaprenyl-Phosphate Phospho-N-Acetylmuramoyl-Pentapeptide-Transferase, EC 2.7.8.13
   UDP-N-acetylmuramoyl-L-alanyl-D-glutamyl-6-carboxy-L-lysyl-D-alanyl- D-alanine + Undecaprenylphosphate <-> UMP + Undecaprenyl-diphospho-N-acetylmuramoyl-L-alanyl-D-glutamyl-meso-2-6-diaminopimeloyl-D-alanyl-D-alanine  (cytosol)
   Genes: soo:FBF35_06555

5. Udp-N-Acetyl-D-Glucosamine:Undecaprenyl-Diphospho-N-Acetylmuramoyl-L-Alanyl-Gamma-D-Glutamyl-Meso-2,6-Diaminopimeloyl-D-Alanyl-D-Alanine 4-Beta-N-Acetylglucosaminlytransferase, EC 2.4.1.227
   Undecaprenyl-diphospho-N-acetylmuramoyl-L-alanyl-D-glutamyl-meso-2-6-diaminopimeloyl-D-alanyl-D-alanine + UDP-N-acetylglucosamine <-> Undecaprenyl-diphospho-N-acetylmuramoyl--N-acetylglucosamine-L-ala-D-glu-meso-2-6-diaminopimeloyl-D-ala-D-ala + UDP  (cytosol)
   Genes: soo:FBF35_06540 or lxy:O159_16300

6. Udp-N-Acetyl-D-Glucosamine:N-Acetyl-Alpha-D-Muramyl(Oyl-L-Ala-Gamma-D-Glu-L-Lys-D-Ala-D-Ala)-Diphosphoundecaprenol 4-Beta-N-Acetylglucosaminlytransferase, EC 2.4.1.227
   MurAc(oyl-L-Ala-D-gamma-Glu-L-Lys-D-Ala-D-Ala)-diphospho- undecaprenol + UDP-N-acetylglucosamine <-> Undecaprenyl-diphospho-N-acetylmuramoyl-(N-acetylglucosamine)-L-alanyl-gamma-D-glutamyl-L-lysyl-D-alanyl-D-alanine + UDP  (cytosol)
   Genes: soo:FBF35_06540 or lxy:O159_16300

7. [Poly-N-Acetyl-D-Glucosaminyl-(1->4)-(N-Acetyl-D-Muramoylpentapeptide)]-Diphosphoundecaprenol:[N-Acetyl-D-Glucosaminyl-(1->4)-N-Acetyl-D-Muramoylpentapeptide]-Diphosphoundecaprenol Polysaccharidetransferase, EC 2.4.1.129
   Bactoprenyl diphosphate -> Undecaprenyl-diphospho-N-acetylmuramoyl--N-acetylglucosamine-L-ala-D-glu-meso-2-6-diaminopimeloyl-D-ala-D-ala  (cytosol)
   Genes: amy:ADJ76_07295 or dni:HX89_00775 or cpy:Cphy_1337 or pds:CAY62_17480 or pspg:AK823_08315

8. Udp-N-Acetylmuramoyl-L-Alanyl-D-Glutamyl-L-Lysine:Alanyl-D-Alanine Ligase (Adp-Forming), EC 6.3.2.10
   UDP-N-acetylmuramoyl-L-alanyl-D-glutamyl-L-lysine + ATP + Ala-Ala <-> UDP-N-acetylmuramoyl-L-alanyl-D-glutamyl-L-lysyl-D-alanyl-D-alanine + ADP + Phosphate + H+  (cytosol)
   Genes: net:Neut_0907 or hmo:HM1_1592 or soo:FBF35_06560

Genes: ddl:Desdi_3466, cmv:CMUST_14245, avu:BK816_03940, avc:NCTC10951_01946, amy:ADJ76_07295, dni:HX89_00775, cpy:Cphy_1337, pds:CAY62_17480, pspg:AK823_08315, soo:FBF35_06540, lxy:O159_16300, soo:FBF35_06555, net:Neut_0907, hmo:HM1_1592, soo:FBF35_06560